# Chromatin organisation > DNA methylation > cytosine methylation reader activities > methylation reader (MBD1-4/12)

Organism: Oryza alta
Source: MapMan bin assignment (PLAZA 5.0)

Genes assigned to this bin (8):
GWHGAZTO083658 GWHGAZTO098528 GWHGAZTO073486 GWHGAZTO052101 GWHGAZTO083657 GWHGAZTO034768 GWHGAZTO034766 GWHGAZTO089134

Identifier: 12.5.4.1
Parent bin: Chromatin organisation > DNA methylation > cytosine methylation reader activities
